S-adenosylmethioninamine biosynthesis in Clostridium amylolyticum

Class: Amine and polyamine biosynthesis. Proteins placed by automatic annotation (unreviewed entries).

Sub-pathway: S-adenosylmethioninamine from S-adenosyl-L-methionine
Step 1 of 1: adenosylmethionine decarboxylase (EC 4.1.1.50). Genes: speD (SAMN05444401_4093, A0A1M6MRI6)
  S-adenosyl-L-methionine + H(+) = S-adenosyl 3-(methylsulfanyl)propylamine + CO2 [RHEA:15981]
